Triacylglycerol biosynthesis in Gossypium lobatum

Class: Glycerolipid metabolism. Proteins placed by automatic annotation (unreviewed entries).

Member: diacylglycerol O-acyltransferase (EC 2.3.1.20). Genes: Golob_027080 (A0A7J8LX60), Golob_006913 (A0A7J8NLD1)
  an acyl-CoA + a 1,2-diacyl-sn-glycerol = a triacyl-sn-glycerol + CoA [RHEA:10868]
Member: diacylglycerol O-acyltransferase (EC 2.3.1.20); long-chain-alcohol O-fatty-acyltransferase (EC 2.3.1.75). Genes: Golob_019835 (A0A7J8L8L6), Golob_019837 (A0A7J8L8R9), Golob_013033 (A0A7J8LN62), Golob_027078 (A0A7J8LX37), Golob_000957 (A0A7J8N9V1), Golob_025313 (A0A7J8NH18)
  an acyl-CoA + a 1,2-diacyl-sn-glycerol = a triacyl-sn-glycerol + CoA [RHEA:10868]
  a long chain fatty alcohol + a fatty acyl-CoA = a long-chain alcohol wax ester + CoA [RHEA:38443]
